A KEGG organism pathway
Organism: Arthrobacter sulfonylureivorans (Prokaryotes > Bacteria > Actinomycetota > Arthrobacter)
Genes are placed on KEGG's reference pathway by orthology. The organism may not use every step.

## Reactions
* L-Glutamate => gamma-L-Glutamyl-L-cysteine. ATP + L-Glutamate + L-Cysteine <=> ADP + Orthophosphate + gamma-L-Glutamyl-L-cysteine (R00894, EC 6.3.2.2). Catalysed by glutamate---cysteine ligase / carboxylate-amine ligase: MNQ99_05805, MNQ99_07315, MNQ99_07405, MNQ99_11535.
* 5-Oxoproline => L-Glutamate. ATP + 5-Oxoproline + 2 H2O <=> ADP + Orthophosphate + L-Glutamate (R00251, EC 3.5.2.9). Catalysed by 5-oxoprolinase (ATP-hydrolysing) subunit A: MNQ99_00335.
* Cys-Gly => Glycine + L-Cysteine. Cys-Gly + H2O <=> L-Cysteine + Glycine (R00899, EC 3.4.11.1, 3.4.11.2). Catalysed by leucyl aminopeptidase: MNQ99_06490, MNQ99_11810; aminopeptidase N: pepN (MNQ99_09145), pepN (MNQ99_10745).
* R-S-Cysteinylglycine => S-Substituted L-cysteine + Glycine. R-S-Cysteinylglycine + H2O <=> S-Substituted L-cysteine + Glycine (R04951, EC 3.4.11.1, 3.4.11.2). Catalysed by leucyl aminopeptidase: MNQ99_06490, MNQ99_11810; aminopeptidase N: pepN.
* NADP+ => NADPH. Isocitrate + NADP+ <=> 2-Oxoglutarate + CO2 + NADPH + H+ (R00267, EC 1.1.1.42). Catalysed by isocitrate dehydrogenase: MNQ99_14300.
* NADP+ => NADPH. 6-Phospho-D-gluconate + NADP+ <=> D-Ribulose 5-phosphate + CO2 + NADPH + H+ (R01528, EC 1.1.1.44). Catalysed by 6-phosphogluconate dehydrogenase: gnd (MNQ99_00965), gndA (MNQ99_08865).
* NADP+ => NADPH. beta-D-Glucose 6-phosphate + NADP+ <=> D-Glucono-1,5-lactone 6-phosphate + NADPH + H+ (R02736, EC 1.1.1.363, 1.1.1.49). Catalysed by glucose-6-phosphate 1-dehydrogenase: MNQ99_08695, zwf (MNQ99_10960).

This pathway is Glutathione metabolism - Arthrobacter sulfonylureivorans.
KEGG pathway asuf00480
Class: Metabolism > Metabolism of other amino acids
